beta-Alanine metabolism - Candidatus Korarchaeum cryptofilum
KEGG pathway kcr00410
Organism: Candidatus Korarchaeum cryptofilum (Prokaryotes > Archaea > Thermoproteota > Korarchaeum)
Projected from a reference pathway through KEGG orthologs, so not all of it need apply to this organism.
Only part of this genome's gene assignments is listed here.
Class: Metabolism > Metabolism of other amino acids

[Reactions]
- 3-Oxopropanoate => Acetyl-CoA. 3-Oxopropanoate + CoA + NAD+ <=> Acetyl-CoA + CO2 + NADH + H+ (R00705, EC 1.2.1.18, 1.2.1.27). Catalysed by malonate-semialdehyde dehydrogenase (acetylating) / methylmalonate-semialdehyde dehydrogenase: Kcr_0497.
- 3-Oxopropanoate => Acetyl-CoA. 3-Oxopropanoate + CoA + NADP+ <=> Acetyl-CoA + CO2 + NADPH + H+ (R00706, EC 1.2.1.18). Catalysed by malonate-semialdehyde dehydrogenase (acetylating) / methylmalonate-semialdehyde dehydrogenase: Kcr_0497.
- beta-Alanine <=> 3-Oxopropanoate. beta-Alanine + 2-Oxoglutarate <=> 3-Oxopropanoate + L-Glutamate (R00908, EC 2.6.1.19). Catalysed by 4-aminobutyrate aminotransferase: Kcr_0934, Kcr_1415; 4-aminobutyrate aminotransferase / (S)-3-amino-2-methylpropionate transaminase / 5-aminovalerate transaminase: Kcr_0081, Kcr_0830.
